Organism: Olea europaea var. sylvestris

Inferred computationally, by protein orthology, from the curated rice pathway; names of forms and residue numbers follow that pathway's proteins.

Steps (the source gives no order):

(1) Translocation of FDML1:FDML2 heterodimer
Equation: FDML1:FDML2 heterodimer => FDML1:FDML2 heterodimer
Takes place in: cytosol
Where:
  FDML1:FDML2 heterodimer = complex of Homologues of FDML1, Ghost homologue of FDML2
  Homologues of FDML1 = any of OE9A042714, OE9A041612, OE9A002204, OE9A062108

(2) Translocation of Hd3a:14-3-3 protein heterotetramer
Equation: Hd3a:GF14C heterotetramer => Hd3a:GF14C heterotetramer
Takes place in: cytosol
Where:
  Hd3a:GF14C heterotetramer = complex of 2 Homologues of 14-3-3 (LOC_Os02g36974), 2 Ghost homologue of Hd3a
  Homologues of 14-3-3 (LOC_Os02g36974) = any of OE9A016584, OE9A003128, OE9A073591, OE9A040961, OE9A105013, OE9A098528

Members (10): OE9A002204, OE9A003128, OE9A016584, OE9A040961, OE9A041612, OE9A042714, OE9A062108, OE9A073591, OE9A098528, OE9A105013

Pathway: Flower development
Plant Reactome R-OES-9609102; GO: flower development (GO:0009908)

Part of: Reproductive structure development